Lipoprotein biosynthesis (diacylglyceryl transfer) in Sediminitomix flava

Class: Protein modification. Proteins placed by automatic annotation (unreviewed entries).

Member: phosphatidylglycerol--prolipoprotein diacylglyceryl transferase (EC 2.5.1.145). Genes: lgt (BC781_105242, A0A315Z7P3)
  L-cysteinyl-[prolipoprotein] + a 1,2-diacyl-sn-glycero-3-phospho-(1'-sn-glycerol) = an S-1,2-diacyl-sn-glyceryl-L-cysteinyl-[prolipoprotein] + sn-glycerol 1-phosphate + H(+) [RHEA:56712]
